Isopentenyl diphosphate biosynthesis via DXP pathway in Galdieria sulphuraria

Class: Isoprenoid biosynthesis. Proteins placed by automatic annotation (unreviewed entries).

Sub-pathway: isopentenyl diphosphate from 1-deoxy-D-xylulose 5-phosphate
Step 1 of 6: 1-deoxy-D-xylulose-5-phosphate reductoisomerase (EC 1.1.1.267). Genes: Gasu_57430 (M2X9S7)
  2-C-methyl-D-erythritol 4-phosphate + NADP(+) = 1-deoxy-D-xylulose 5-phosphate + NADPH + H(+) [RHEA:13717]
Step 4 of 6: 2-C-methyl-D-erythritol 2,4-cyclodiphosphate synthase (EC 4.6.1.12). Genes: Gasu_00190 (M2XQX4)
  4-CDP-2-C-methyl-D-erythritol 2-phosphate = 2-C-methyl-D-erythritol 2,4-cyclic diphosphate + CMP [RHEA:23864]

Not placed at a step:
Other members. Genes: Gasu_37730 (M2VZF8)
